Organism: Sequoiadendron giganteum
Source: MapMan bin assignment (PLAZA 5.0)

Genes assigned to this bin (1):
- SEGI_36301

MapMan bin: Protein homeostasis > ubiquitin-proteasome system > 26S proteasome > 19S regulatory particle > non-ATPase components > regulatory component RPN8
Identifier: 19.2.5.2.2.7
Parent bin: Protein homeostasis > ubiquitin-proteasome system > 26S proteasome > 19S regulatory particle > non-ATPase components
